N(7)-methylguanine-tRNA biosynthesis in Mucilaginibacter celer

Class: tRNA modification. Proteins placed by automatic annotation (unreviewed entries).

Member: tRNA (guanine(46)-N(7))-methyltransferase (EC 2.1.1.33). Genes: trmB (HYN43_024855, A0A494VRS2)
  guanosine(46) in tRNA + S-adenosyl-L-methionine = N(7)-methylguanosine(46) in tRNA + S-adenosyl-L-homocysteine [RHEA:42708]
